# Mismatch repair - Thermomonas sp. HDW16
KEGG pathway theh03430
Organism: Thermomonas sp. HDW16 (Prokaryotes > Bacteria > other Gammaproteobacteria > Thermomonas)
Genes are placed on KEGG's reference pathway by orthology. The organism may not use every step.
Class: Genetic Information Processing > Replication and repair

DNA mismatch repair (MMR) is a highly conserved biological pathway that plays a key role in maintaining genomic stability. MMR corrects DNA mismatches generated during DNA replication, thereby preventing mutations from becoming permanent in dividing cells. MMR also suppresses homologous recombination and was recently shown to play a role in DNA damage signaling. Defects in MMR are associated with genome-wide instability, predisposition to certain types of cancer including HNPCC, resistance to certain chemotherapeutic agents, and abnormalities in meiosis and sterility in mammalian systems. The Escherichia coli MMR pathway has been extensively studied and is well characterized. In E. coli, the mismatch-activated MutS-MutL-ATP complex licenses MutH to incise the nearest unmethylated GATC sequence. UvrD and an exonuclease generate a gap. This gap is filled by pol III and DNA ligase. The GATC sites are then methylated by Dam. Several human MMR proteins have been identified based on their homology to E. coli MMR proteins. These include human homologs of MutS and MutL. Although E. coli MutS and MutL proteins are homodimers, human MutS and MutL homologs are heterodimers. The role of hemimethylated dGATC sites as a signal for strand discrimination is not conserved from E. coli to human. Human MMR is presumed to be nick-directed in vivo, and is thought to discriminate daughter and template strands using a strand-specific nick.

Genes
* mutS (G7079_06270): DNA mismatch repair protein MutS [K03555]
* mutL (G7079_06500): DNA mismatch repair endonuclease MutL [K03572]
* uvrD (G7079_01775): DNA helicase II [K03657; EC 5.6.2.4]
* sbcB (G7079_08060): exodeoxyribonuclease I [K01141; EC 3.1.11.1]
* G7079_09575: exodeoxyribonuclease VII large subunit [K03601; EC 3.1.11.6]
* G7079_05610: exodeoxyribonuclease VII small subunit [K03602; EC 3.1.11.6]
* recJ (G7079_07865): single-stranded-DNA-specific exonuclease RecJ [K07462; EC 3.1.-.-]
* ssb (G7079_04635): single-stranded DNA-binding protein [K03111]
* dnaE (G7079_05625): DNA polymerase III subunit alpha [K02337; EC 2.7.7.7]
* dnaN (G7079_01225): DNA polymerase III subunit beta [K02338; EC 2.7.7.7]
* dnaX (G7079_09825): DNA polymerase III subunit gamma/tau [K02343; EC 2.7.7.7]
* G7079_05535: DNA polymerase III subunit delta [K02340; EC 2.7.7.7]
* G7079_09715: DNA polymerase III subunit delta' [K02341; EC 2.7.7.7]
* dnaQ (G7079_09910): DNA polymerase III subunit epsilon [K02342; EC 2.7.7.7]
* G7079_12495: DNA polymerase III subunit chi [K02339; EC 2.7.7.7]
* ligA (G7079_08265): NAD-dependent DNA ligase LigA [K01972; EC 6.5.1.2]
